Fructose and mannose metabolism in Cutibacterium acnes PA 30 2 L1
Subsystem of AGORA2 Cutibacterium acnes PA 30 2 L1, a genome-scale metabolic model of Cutibacterium acnes PA 30 2 L1, version 2.01. It holds 7 reactions and 9 genes.

1. D-Fructose 1-Phosphate D-Glyceraldehyde-3-Phosphate-Lyase, EC 4.1.2.13
   D-Fructose 1-phosphate <=> Dihydroxyacetone phosphate + D-Glyceraldehyde  (cytosol)
   Genes: Cutibacterium_acnes_PA_30_2_L1__.RAST.CDS.2117

2. L-fucose isomerase, EC 5.3.1.25
   L-fucose <=> L-fuculose  (cytosol)
   Genes: Cutibacterium_acnes_PA_30_2_L1__.RAST.CDS.659 or Cutibacterium_acnes_PA_30_2_L1__.RAST.CDS.658

3. Hexokinase (D-Mannose:ATP), EC 2.7.1.1, 2.7.1.7
   ATP + D-Mannose => ADP + H+ + D-Mannose 6-phosphate  (cytosol)

4. Mannose-6-Phosphate Isomerase, EC 5.3.1.8
   D-Mannose 6-phosphate <=> D-Fructose 6-phosphate  (cytosol)
   Genes: Cutibacterium_acnes_PA_30_2_L1__.RAST.CDS.475 or Cutibacterium_acnes_PA_30_2_L1__.RAST.CDS.10 or Cutibacterium_acnes_PA_30_2_L1__.RAST.CDS.2170

5. mannose-1-phosphate guanylyltransferase, EC 2.7.7.13
   GTP + H+ + D-Mannose 1-phosphate => GDP-alpha-D-mannose(2-) + Diphosphate  (cytosol)
   Genes: Cutibacterium_acnes_PA_30_2_L1__.RAST.CDS.1791

6. D-Sorbitol Dehydrogenase (D-Fructose Producing), EC 1.1.1.14, 1.1.1.15
   NAD+ + D-glucitol => D-Fructose + H+ + NADH  (cytosol)
   Genes: Cutibacterium_acnes_PA_30_2_L1__.RAST.CDS.971

7. Hexokinase (D-Fructose:ATP), EC 2.7.1.1, 2.7.1.4
   ATP + D-Fructose => ADP + D-Fructose 6-phosphate + H+  (cytosol)
   Genes: Cutibacterium_acnes_PA_30_2_L1__.RAST.CDS.2369